Organism: Amphritea atlantica. Proteins placed by automatic annotation (unreviewed entries).

Sub-pathway: AMP from IMP
Step 1 of 2: adenylosuccinate synthase (EC 6.3.4.4). Genes: purA (SAMN03080615_03761, A0A1H9L2J3)
  IMP + L-aspartate + GTP = N(6)-(1,2-dicarboxyethyl)-AMP + GDP + phosphate + 2 H(+) [RHEA:15753]
Step 2 of 2: adenylosuccinate lyase (EC 4.3.2.2). Genes: SAMN03080615_02715 (A0A1H9IQL6)
  (2S)-2-[5-amino-1-(5-phospho-beta-D-ribosyl)imidazole-4-carboxamido]succinate = 5-amino-1-(5-phospho-beta-D-ribosyl)imidazole-4-carboxamide + fumarate [RHEA:23920]
  N(6)-(1,2-dicarboxyethyl)-AMP = fumarate + AMP [RHEA:16853]

Pathway: AMP biosynthesis via de novo pathway (purine metabolism) in Amphritea atlantica.
